Organism: Brassica napus
Source: PlantRegMap
Method: promoter motif matches that lie in conserved elements or pass the FunTFBS conservation filter

Targets with a functional binding site (FunTFBS) (1591):
BnaC03g15050D, BnaC08g16700D, BnaC09g47720D, BnaA10g01420D, BnaA08g16270D, BnaC07g14350D, BnaC06g01650D, BnaC09g16200D, BnaC01g08620D, BnaA08g13440D, BnaCnng52860D, BnaC08g29030D, BnaA10g16200D, BnaC02g04660D, BnaAnng37020D, BnaA04g12390D, BnaC06g05640D, BnaC04g35070D, BnaA06g28120D, BnaA03g55790D, BnaC05g47210D, BnaC03g05660D, BnaCnng06230D, BnaC05g10530D, BnaCnng12260D,
BnaC03g71230D, BnaAnng04110D, BnaA02g34980D, BnaAnng17840D, BnaA10g29080D, BnaC01g07660D, BnaC05g29220D, BnaC08g04290D, BNAC06G23320D, BnaC04g44920D, BnaCnng08000D, BnaC03g02860D, BnaC03g56270D, BnaA05g26950D, BnaC02g46520D, BnaC07g26780D, BnaC05g29230D, BnaC07g23360D, BnaC04g00560D, BnaC03g09070D, BnaA05g15090D, BnaA04g21750D, BnaC05g04260D, BnaA06g36940D, BnaA03g46690D,
BnaCnng03200D, BnaA03g21620D, BnaC04g42720D, BnaA04g11910D, BnaA03g19900D, BnaCnng66190D, BnaCnng53880D, BnaA08g06600D, BnaA07g19990D, BnaC03g06620D, BnaC03g55680D, BnaC04g18860D, BnaC02g47870D, BnaCnng59380D, BnaC05g10540D, BnaA09g31490D, BnaC03g41600D, BnaAnng17850D, BnaC02g24310D, BnaA06g05890D, BnaC03g68150D, BnaC01g40770D, BnaA06g24120D, BnaA05g26690D, BnaC02g07930D,
BnaA07g25250D, BnaC05g08710D, BnaA05g26520D, BnaA02g03260D, BnaA02g28160D, BnaCnng17220D, BnaA02g04190D, BnaC01g18820D, BnaC05g30450D, BnaA10g22090D, BnaC09g19540D, BnaC03g07200D, BnaCnng72190D, BnaA03g03250D, BnaC05g28470D, BnaC03g48580D, BnaA05g08960D, BnaC07g25270D, BnaC06g34700D, BnaC09g49790D, BnaA10g23260D, BnaA02g28050D, BnaA08g25550D, BnaC09g34310D, BnaC09g33230D,
BnaC03g12300D, BnaA02g34130D, BnaA01g26780D, BnaA09g23740D, BnaA03g07070D, BnaC08g44720D, BnaC09g02920D, BnaA06g02830D, BnaA09g55200D, BnaC08g13330D, BnaC07g50980D, BNACNNG41560D, BnaA08g16260D, BnaAnng04670D, BnaCnng31280D, BnaA03g11090D, BnaC07g32000D, BnaC03g24040D, BnaA06g02870D, BnaA02g01350D, BnaC06g17240D, BnaA09g50640D, BnaC07g06700D, BnaA10g02770D, BnaC04g39660D,
BnaC03g48950D, BnaC05g08720D, BnaA05g00820D, BnaC05g13840D, BnaA09g40160D, BnaC02g12910D, BnaA08g04140D, BnaC09g07810D, BnaC02g33880D, BnaA01g35070D, BnaC04g49900D, BnaC03g57460D, BnaA06g34730D, BnaC01g20710D, BNAA08G02240D, BnaC03g36510D, BnaCnng04930D, BnaC03g48450D, BnaC09g21730D, BnaA02g25950D, BnaA03g11920D, BnaC07g39020D, BnaA03g55920D, BnaC06g32420D, BnaCnng28500D,
BNAC07G12430D, BnaAnng14000D, BnaA07g01120D, BnaA06g39510D, BnaC02g35040D, BnaA10g06240D, BnaA09g44040D, BnaA02g04500D, BnaC09g13490D, BnaC05g10710D, BnaCnng22920D, BNAC08G45960D, BnaA09g49980D, BnaC08g37370D, BnaC07g13810D, BnaA06g28340D, BnaC05g49020D, BnaC07g34710D, BnaA06g07070D, BnaA05g01570D, BnaA01g25830D, BnaA09g06070D, BnaA02g35860D, BnaAnng14940D, BnaC09g09790D,
BnaC06g42860D, BnaA03g35760D, BnaA10g22900D, BnaCnng75220D, BnaC03g63870D, BnaA09g28240D, BnaA07g28480D, BnaCnng36910D, BnaA03g40890D, BnaC07g20430D, BNAANNG09230D, BnaCnng77630D, BnaC08g18230D, BnaA09g39340D, BnaA07g34310D, BnaC05g45680D, BnaC09g50650D, BnaA09g29210D, BnaC05g03350D, BnaC09g10320D, BnaC03g37060D, BnaC08g01010D, BNAC03G46860D, BnaA09g02000D, BnaC05g40560D,
BnaA03g58160D, BnaC03g68250D, BnaCnng10040D, BnaC08g07950D, BnaC03g18700D, BnaA09g29170D, BnaA03g50080D, BnaA02g20210D, BnaC07g15130D, BnaAnng38160D, BnaCnng12970D, BnaA03g16430D, BnaA03g53300D, BnaA01g30580D, BnaA10g07100D, BnaC05g43300D, BnaA01g09260D, BnaC05g13210D, BnaC05g04210D, BnaC07g10300D, BnaC06g34750D, BnaC08g49270D, BnaC07g29350D, BnaA07g04360D, BnaC02g09050D,
BnaC08g43990D, BNAANNG30210D, BnaA09g07100D, BnaC07g26180D, BnaC07g39970D, BnaC06g06640D, BnaA03g22350D, BnaCnng63120D, BnaC04g48190D, BnaA03g60570D, BnaC09g16760D, BnaA05g02200D, BnaC07g48790D, BnaCnng68350D, BnaA09g29510D, BnaC09g42660D, BnaC04g50760D, BnaAnng09580D, BnaA05g32460D, BnaC05g49390D, BnaC08g37450D, BnaC04g01280D, BnaA10g01460D, BnaA01g18680D, BnaA07g18470D,
BnaA08g19710D, BnaCnng39070D, BnaA06g11340D, BnaA01g04280D, BnaC09g06810D, BnaA03g13290D, BnaC08g24870D, BnaA08g13270D, BnaA02g26270D, BnaC04g12380D, BnaA02g01540D, BnaCnng77620D, BnaA06g06440D, BnaC06g22470D, BnaC05g26660D, BnaC09g49800D, BnaA07g28490D, BnaC04g37690D, BnaC07g44630D, BnaA09g05460D, BnaA09g14430D, BnaC01g29070D, BnaC08g36620D, BnaA03g17460D, BnaC05g50860D,
BnaC03g47500D, BnaCnng04790D, BNAANNG30550D, BnaC03g61900D, BnaC05g51430D, BnaA03g40760D, BnaA01g25840D, BnaC09g04010D, BnaA01g33490D, BnaA04g12530D, BnaC01g03720D, BnaA04g18800D, BnaA02g10830D, BnaC04g43210D, BnaA07g11990D, BnaAnng36490D, BnaC01g26020D, BnaC09g06420D, BnaC09g41200D, BnaC05g42350D, BNAC06G10520D, BnaA07g17610D, BnaC03g13310D, BnaA08g00880D, BNAA07G29520D,
BnaC04g49930D, BnaA02g07560D, BnaC03g40780D, BnaA03g00660D, BnaA07g16820D, BnaC05g31140D, BnaA10g23360D, BnaA09g39910D, BnaC02g43570D, BnaC07g48450D, BnaC09g10370D, BnaA10g10550D, BnaC03g18640D, BnaC03g19810D, BnaA03g22400D, BnaC01g40380D, BnaA06g09140D, BnaCnng58850D, BnaC04g54750D, BnaA04g21540D, BnaCnng18840D, BnaC03g02010D, BnaC08g42320D, BnaC03g33150D, BnaA03g07140D,
BnaC05g07210D, BnaCnng30820D, BnaC07g27860D, BnaA03g17850D, BnaA10g04740D, BnaC08g31350D, BnaC03g61890D, BNAC01G21240D, BnaC09g06900D, BnaC02g38760D, BnaA04g24240D, BnaCnng71450D, BnaA03g09740D, BnaA10g12040D, BnaC08g12820D, BnaC03g57660D, BnaC01g06380D, BnaC05g39940D, BnaA09g26520D, BnaCnng03810D, BnaC07g36450D, BnaCnng23620D, BnaC08g49830D, BnaCnng39990D, BnaC05g01920D,
BnaC07g07620D, BnaC04g31700D, BnaC03g13300D, BnaA03g53740D, BnaC03g10750D, BnaC04g20090D, BnaA08g02200D, BnaCnng46960D, BnaAnng16460D, BnaA08g20440D, BnaA05g05420D, BnaA10g25170D, BnaA07g11860D, BnaA03g39760D, BnaA08g26080D, BnaA10g12880D, BnaC03g03390D, BnaA08g15970D, BnaA05g32350D, BnaCnng17150D, BnaA01g21170D, BnaA05g27600D, BnaA07g24360D, BnaA07g27710D, BnaC04g24510D,
BnaC09g19590D, BnaA03g32750D, BnaC03g13860D, BnaC05g33830D, BnaC02g10620D, BnaA05g28070D, BnaCnng28260D, BnaCnng56800D, BnaC03g73530D, BnaC02g21890D, BnaA06g15330D, BnaA07g10660D, BnaA06g32120D, BnaA06g02020D, BnaA02g29820D, BnaA06g09720D, BnaCnng69140D, BnaC08g23750D, BnaA02g11500D, BnaC08g20790D, BnaA02g23590D, BnaA09g04850D, BnaA03g01310D, BnaC03g06450D, BNAA09G01150D,
BnaC07g15470D, BnaC02g37900D, BnaA04g03850D, BnaC01g10970D, BnaA03g10620D, BnaA02g00770D, BnaA06g09100D, BnaA07g16580D, BnaC03g09590D, BnaA06g17460D, BnaC04g04870D, BnaA08g13900D, BnaC04g12540D, BnaA02g11280D, BnaCnng01970D, BNAA06G01310D, BnaA07g36310D, BnaC03g49090D, BnaA05g23830D, BnaC02g38170D, BnaA10g02330D, BnaA09g46340D, BnaA09g36870D, BnaC06g31060D, BnaC05g34570D,
BnaA04g20220D, BnaC01g20060D, BNAA09G51850D, BnaC02g47120D, BnaCnng42240D, BnaC03g64690D, BnaA08g08100D, BnaA06g28140D, BnaA09g30210D, BnaA08g12840D, BNAC03G49810D, BnaA09g11970D, BnaC03g26950D, BnaA02g19480D, BNAC05G16910D, BnaC04g29370D, BnaA03g01850D, BnaCnng24810D, BnaA06g24320D, BnaA03g05150D, BnaA07g31000D, BnaC07g11450D, BnaC06g42370D, BnaA05g02720D, BnaC06g02570D,
BnaC04g43010D, BnaA10g17320D, BnaC02g33420D, BnaC01g42390D, BnaC03g16900D, BnaA05g33760D, BnaC07g31840D, BnaA05g06050D, BnaA05g31030D, BnaC03g14550D, BnaA07g11250D, BnaA06g36840D, BnaC06g25500D, BnaAnng06280D, BnaA01g31790D, BnaCnng35050D, BnaCnng22930D, BnaA03g20070D, BnaA07g31830D, BnaCnng18380D, BnaCnng69370D, BnaA09g08490D, BnaA03g05570D, BnaC07g34920D, BnaA09g01820D,
BnaC01g13490D, BnaA01g17330D, BnaC05g18680D, BnaC05g05080D, BnaC03g02360D, BnaA06g25710D, BnaA06g14430D, BnaC04g10060D, BnaC01g39340D, BnaA04g02330D, BnaC02g04020D, BnaA02g36040D, BnaC04g52110D, BnaA01g03050D, BnaC03g57280D, BnaC01g10860D, BnaA06g36000D, BnaA09g42220D, BnaA10g26900D, BnaAnng16380D, BnaA08g27360D, BnaC03g70850D, BnaA08g28760D, BnaA03g13280D, BnaC07g22030D,
BnaA09g51270D, BnaCnng37410D, BnaA07g31490D, BnaA09g18430D, BnaC05g07990D, BnaCnng39810D, BnaC01g37190D, BnaA02g06190D, BnaA10g17630D, BnaA06g21790D, BnaC09g28870D, BnaC06g24860D, BnaAnng09380D, BnaC07g05020D, BnaA09g53690D, BnaA04g11950D, BnaA01g33030D, BnaC05g10140D, BnaA05g29360D, BnaC06g12710D, BnaA07g08800D, BnaC03g67010D, BnaA02g33540D, BnaC06g17770D, BnaA03g46120D,
BnaA09g01050D, BnaA01g19680D, BnaC04g47270D, BnaA01g29550D, BnaC04g22200D, BnaC09g52980D, BnaCnng32980D, BnaCnng55240D, BnaCnng42700D, BnaA09g39410D, BnaC01g22240D, BnaA03g03530D, BNAC09G33700D, BNAA07G29510D, BnaAnng29510D, BnaC09g19800D, BnaA05g01670D, BnaC03g66110D, BnaC08g09120D, BnaA02g05570D, BnaC08g49370D, BnaA09g21380D, BnaAnng20290D, BnaA01g20610D, BnaC03g50900D,
BnaC09g05830D, BnaCnng31760D, BnaC09g01400D, BnaA03g43030D, BnaA05g07120D, BnaC05g03060D, BnaA08g21810D, BNAA09G54510D, BnaCnng05940D, BnaA04g22350D, BnaAnng21410D, BnaC03g59800D, BnaC05g26600D, BnaA02g30430D, BnaCnng12250D, BnaC01g08430D, BnaC01g07650D, BnaC06g29880D, BnaA02g26510D, BnaC03g23880D, BnaA03g47930D, BnaC04g51460D, BnaA05g01270D, BnaA10g11100D, BnaC02g20740D,
BnaC08g45690D, BnaA02g19940D, BnaC04g33290D, BnaC07g43660D, BNAA07G09370D, BnaAnng00790D, BnaA09g47890D, BnaCnng18390D, BnaC03g54080D, BnaC09g54770D, BnaC05g12320D, BnaA04g26670D, BnaA10g12030D, BnaA01g08870D, BnaC05g23380D, BnaC05g04730D, BNAA08G26510D, BnaA02g18280D, BnaAnng26170D, BnaC02g09040D, BnaA10g02980D, BnaA06g26330D, BnaA03g31180D, BnaC03g37400D, BnaA02g03500D,
BnaA04g22150D, BnaA10g29190D, BnaA08g15750D, BnaCnng24800D, BnaA10g23350D, BnaA09g47800D, BnaA07g03680D, BnaC07g48150D, BnaA03g10650D, BnaAnng36180D, BnaC08g19110D, BnaCnng49560D, BnaA03g47690D, BnaA03g21610D, BNAA09G18520D, BNAA06G22350D, BnaA03g30420D, BnaC03g15550D, BnaAnng41380D, BnaC03g42340D, BnaA01g17960D, BnaA01g09250D, BnaA04g04570D, BnaAnng29420D, BnaA06g08970D,
BnaC04g09150D, BnaAnng37120D, BnaC01g26590D, BnaC08g14680D, BnaA03g29810D, BnaA06g17130D, BnaAnng23040D, BnaC04g12630D, BnaA03g01870D, BnaC02g31780D, BnaA02g34840D, BnaC09g45810D, BnaA10g27470D, BnaA09g39750D, BNAA08G31220D, BnaC07g33310D, BnaA07g31500D, BnaA03g30970D, BnaCnng23650D, BnaA03g02930D, BnaC06g32710D, BnaA06g08720D, BnaC08g31590D, BnaC09g04390D, BnaCnng61520D,
BnaC09g42250D, BnaA06g14210D, BnaCnng27470D, BnaA05g13780D, BnaA06g12260D, BnaA03g31900D, BnaC09g17130D, BnaC03g19750D, BnaC03g23560D, BnaC07g20630D, BnaA04g18570D, BnaA03g31990D, BnaA06g32510D, BnaA07g22690D, BnaA02g11910D, BnaA07g09190D, BnaA02g09870D, BnaC03g66050D, BnaC01g17310D, BnaCnng00280D, BnaA07g20920D, BnaA09g53680D, BnaC01g19890D, BnaC04g24010D, BnaC03g35050D,
BnaC01g32120D, BnaA09g10160D, BnaC09g27710D, BnaC03g49180D, BnaA10g10830D, BNAC05G04270D, BnaC07g18980D, BnaC08g19590D, BnaC04g51910D, BnaC03g65810D, BnaA04g22840D, BnaA10g10820D, BnaA09g25210D, BnaA05g32950D, BnaA09g49550D, BnaA07g19630D, BnaA01g37340D, BnaA03g31960D, BnaA06g36860D, BnaA03g34850D, BnaC09g33220D, BnaAnng07280D, BnaA02g28060D, BnaC09g24090D, BnaA09g53390D,
BnaC02g36090D, BnaA10g27350D, BnaA10g25650D, BnaA02g36950D, BnaC05g14750D, BnaA07g36320D, BnaC04g05060D, BnaC08g44740D, BnaA01g30410D, BnaCnng59960D, BnaA04g12400D, BnaCnng03210D, BnaC06g08700D, BnaC01g10470D, BnaA03g16400D, BnaC06g36870D, BnaA02g01570D, BnaA09g56680D, BnaC05g42660D, BnaC07g16060D, BnaA03g58170D, BnaC05g22310D, BnaA02g03070D, BnaC03g59820D, BnaA09g19510D,
BNAC09G50690D, BnaA03g15760D, BnaA04g02520D, BnaA07g20930D, BnaC03g18460D, BnaA07g35230D, BnaC07g36570D, BnaC03g22870D, BnaCnng59550D, BnaA03g03050D, BnaC07g28480D, BnaC02g47110D, BnaA04g07440D, BnaC07g11440D, BnaC08g26280D, BnaA09g49670D, BnaA09g44080D, BnaC09g52050D, BnaA09g42670D, BnaC05g16610D, BnaC04g53600D, BnaA04g26730D, BnaCnng39920D, BnaA01g01430D, BnaA10g11870D,
BnaAnng01690D, BnaA03g07060D, BnaC06g32890D, BnaA02g06330D, BnaC08g24710D, BnaC04g27720D, BnaA05g37240D, BnaC01g36440D, BnaA05g27610D, BnaA03g03630D, BnaC04g23270D, BnaC05g20960D, BnaA04g22110D, BnaA03g38930D, BnaC01g24790D, BnaC01g11510D, BnaC09g04380D, BnaA03g28670D, BnaA09g22060D, BnaCnng00390D, BnaA10g04130D, BnaC06g11150D, BnaCnng08980D, BnaAnng01090D, BnaC09g37230D,
BnaA08g13160D, BnaC04g52170D, BnaA10g26530D, BnaA09g41010D, BnaC05g28780D, BnaC01g42380D, BnaAnng04840D, BnaC05g43650D, BnaA04g24850D, BnaC03g39550D, BNAA05G26800D, BnaA02g01330D, BnaC04g14830D, BnaA09g44420D, BnaA09g06780D, BnaA08g26500D, BnaAnng28190D, BnaA01g00030D, BnaAnng04700D, BnaA07g04230D, BnaA05g04840D, BNAA03G45880D, BnaC03g47770D, BnaC09g38770D, BnaC08g47070D,
BnaAnng00940D, BnaA07g04930D, BnaC02g02000D, BNAA02G23580D, BnaC07g00830D, BnaC06g11880D, BnaA05g18040D, BnaC01g17900D, BnaC09g18980D, BnaC09g47830D, BnaC05g43310D, BnaA06g16170D, BnaC08g19480D, BNAA03G12810D, BnaC07g48140D, BnaA06g33910D, BnaA01g32290D, BnaC05g03340D, BnaA10g04150D, BnaC01g06310D, BnaA05g11900D, BnaC09g01430D, BnaC03g36730D, BnaA05g27650D, BnaA03g14320D,
BnaC09g45090D, BnaC04g50730D, BnaC05g25940D, BnaA08g17240D, BnaC07g31580D, BnaA06g18900D, BnaA03g31340D, BnaA05g06940D, BNAC04G49110D, BnaA02g35820D, BnaC02g08130D, BnaA04g22790D, BnaC05g10020D, BnaA06g36120D, BnaC08g38350D, BnaA10g16990D, BnaC03g24920D, BnaC05g13920D, BnaA01g16960D, BnaC03g70860D, BnaA07g38100D, BnaC07g27650D, BnaA04g07390D, BnaA10g14040D, BnaC09g36620D,
BnaC08g37490D, BnaA06g34170D, BnaC03g27460D, BnaC01g22330D, BnaC06g43110D, BnaC02g48820D, BnaC04g47540D, BnaA02g04180D, BnaC09g27460D, BnaC03g54690D, BnaC07g27850D, BnaC09g34300D, BnaA06g11350D, BnaA06g07760D, BnaAnng27060D, BnaA07g20040D, BnaCnng75930D, BnaC06g42550D, BnaC05g45670D, BnaA05g25570D, BnaUnng04290D, BnaA04g17630D, BnaC07g15460D, BnaA03g13490D, BnaC01g02430D,
BnaC05g47660D, BnaC03g72110D, BnaA03g23240D, BnaA01g18840D, BnaCnng58610D, BnaA05g11400D, BnaC04g37930D, BnaA03g36030D, BnaA02g34120D, BnaC09g34420D, BnaC05g44670D, BnaA06g25180D, BnaA07g11960D, BnaC01g11800D, BnaA03g23950D, BnaC09g47790D, BnaCnng00380D, BnaCnng00010D, BnaC08g14580D, BNAC07G40140D, BnaA07g31030D, BnaA03g17440D, BnaA03g30380D, BnaC07g22050D, BnaA08g11190D,
BnaCnng12060D, BnaA10g04090D, BnaC07g20420D, BnaA08g29940D, BnaC09g49680D, BnaA05g26370D, BnaC04g04830D, BnaC06g35290D, BnaA04g01900D, BnaC06g42950D, BnaA06g06660D, BnaC09g43720D, BnaC03g49530D, BnaC07g30640D, BnaC04g11600D, BnaC01g17490D, BnaA01g19970D, BnaA10g27650D, BnaA08g21290D, BnaA10g11890D, BnaC06g15530D, BnaC03g57440D, BnaA03g14510D, BnaA10g26650D, BnaA03g22170D,
BnaA10g15300D, BnaA03g50800D, BnaA01g18060D, BnaA08g12630D, BnaA09g47900D, BnaC08g00520D, BnaA09g46350D, BnaC06g29980D, BnaC03g15690D, BnaA05g21930D, BnaC06g18890D, BnaUnng00680D, BnaA08g16710D, BnaC02g46530D, BnaAnng23450D, BnaA09g09010D, BnaA05g24350D, BnaC06g40150D, BnaCnng36360D, BnaC02g14880D, BnaA09g52010D, BnaC03g34670D, BnaC07g00340D, BnaC06g08530D, BnaA10g21350D,
BnaC09g29420D, BnaC01g37670D, BnaC02g43670D, BnaC01g22200D, BnaC03g73560D, BnaA04g23160D, BnaC08g28670D, BnaC08g01170D, BnaAnng13410D, BnaA10g26920D, BnaA09g31400D, BnaC05g48620D, BnaC04g29180D, BnaA05g15700D, BnaA02g29450D, BnaCnng71550D, BnaAnng20300D, BnaA03g24860D, BnaA10g23220D, BnaC04g45690D, BnaC03g34340D, BnaC03g49120D, BnaC03g40500D, BnaC09g52430D, BnaC02g02730D,
BnaC07g15820D, BnaC07g01890D, BnaC01g38590D, BnaA08g10990D, BnaC03g48520D, BnaA04g06590D, BnaC01g05800D, BnaC04g42060D, BnaA03g08480D, BnaA09g32600D, BnaC01g28180D, BnaC04g07920D, BnaA03g54540D, BnaC01g10010D, BnaA05g30300D, BnaAnng06290D, BnaC06g09290D, BnaA03g17680D, BnaCnng24790D, BnaC04g36820D, BnaA10g16190D, BnaC06g23100D, BnaC01g32030D, BnaC04g41110D, BnaA01g32490D,
BnaA06g00730D, BnaA09g37290D, BnaC08g14570D, BnaC06g19420D, BnaA07g36260D, BnaA09g27910D, BnaA07g17650D, BNAC09G43730D, BNAC09G45360D, BnaC01g38980D, BnaCnng08120D, BnaA06g38260D, BnaC09g29400D, BnaC05g33790D, BnaA09g02270D, BnaA01g20770D, BnaC05g03320D, BnaA07g36160D, BnaAnng16350D, BnaC03g09060D, BnaC01g36130D, BnaA05g08120D, BnaA07g34500D, BnaA08g25490D, BnaC05g10420D,
BnaC06g12420D, BnaA03g04120D, BnaA05g10860D, BnaC05g09060D, BnaA05g18030D, BnaA09g24940D, BnaC09g30490D, BnaA09g51840D, BnaC04g33080D, BnaC07g05700D, BnaC08g35140D, BnaA02g16450D, BnaC09g00200D, BnaC06g01480D, BnaC03g02550D, BnaAnng34580D, BnaC02g44400D, BNAC05G40820D, BnaC09g25590D, BnaC09g38570D, BnaA09g01960D, BnaA05g31140D, BnaC05g10210D, BnaA10g10290D, BnaA07g22280D,
BnaC02g48070D, BnaA01g04770D, BnaA01g04980D, BnaA05g15780D, BnaC04g26540D, BnaA04g06670D, BnaC01g44890D, BnaAnng31640D, BnaC08g39670D, BnaA07g12730D, BnaC01g03560D, BnaA01g08790D, BnaC01g25220D, BnaC03g68490D, BnaC02g25100D, BnaC07g42540D, BnaC04g56860D, BnaA06g14160D, BnaA05g21220D, BnaC03g67920D, BnaA09g49180D, BnaA09g51180D, BnaCnng06350D, BnaC09g39650D, BnaC02g05000D,
BnaC07g13890D, BNAC08G40100D, BnaC07g15070D, BnaC07g44840D, BnaC02g03690D, BnaA09g43440D, BnaC03g22360D, BnaC04g33280D, BnaA08g31230D, BnaC04g04200D, BnaCnng20100D, BnaA10g14860D, BnaC01g18470D, BnaC05g49030D, BnaCnng76350D, BnaA03g07570D, BnaC06g39750D, BnaA06g12110D, BnaA10g10280D, BnaA08g11020D, BnaA05g37150D, BnaA10g06440D, BnaC07g28700D, BnaA07g18310D, BnaA03g50990D,
BnaA05g10060D, BnaC04g28400D, BnaA04g09480D, BnaA06g17650D, BnaC05g45830D, BnaC08g43930D, BnaCnng24170D, BnaA05g01640D, BnaC08g07810D, BnaC02g41880D, BnaC05g34140D, BnaC07g19120D, BnaC03g56080D, BnaA07g04830D, BnaA03g17290D, BnaC05g01520D, BnaA09g45330D, BnaC07g16090D, BnaC06g28310D, BnaA06g34100D, BnaC06g17800D, BnaC03g60380D, BnaC07g03480D, BnaCnng44620D, BnaA05g05600D,
BnaC07g40180D, BnaA09g36400D, BnaA06g13290D, BnaA03g41690D, BnaA03g26200D, BnaA06g11570D, BnaCnng35330D, BnaC09g05170D, BnaC03g77030D, BnaA06g04150D, BnaA04g05680D, BnaA01g06380D, BnaA07g32410D, BnaA06g09090D, BnaC02g47770D, BnaAnng12110D, BnaC02g47970D, BnaA05g33750D, BnaC07g21360D, BnaCnng44010D, BnaA05g33380D, BnaC07g04290D, BnaC08g09970D, BnaA05g28820D, BnaC03g17620D,
BnaAnng19810D, BnaA04g15100D, BnaA05g25710D, BnaA10g27950D, BnaC01g16700D, BnaC07g44660D, BnaA07g21840D, BnaCnng31410D, BnaA05g30490D, BnaC03g00100D, BnaA09g27220D, BnaA03g27370D, BnaC07g32770D, BnaC04g29650D, BnaC04g19350D, BnaA08g09530D, BnaC01g11940D, BnaA03g12630D, BnaC03g54400D, BnaC05g25930D, BnaA05g13520D, BNAA03G04060D, BnaA05g19320D, BnaA02g11410D, BnaA04g25830D,
BnaC07g39980D, BnaC05g10400D, BnaA07g26050D, BnaC02g00540D, BnaC08g31040D, BnaC02g48060D, BnaA06g35020D, BnaA06g10810D, BnaC04g25790D, BnaA04g26030D, BnaC05g32760D, BnaC05g04750D, BnaC05g02310D, BnaA02g21460D, BnaA06g27880D, BnaC08g03400D, BnaC07g45620D, BnaA09g53350D, BnaA05g31520D, BnaA05g13700D, BnaC08g26510D, BnaA04g28760D, BnaA10g23340D, BnaA03g51910D, BnaC05g44930D,
BnaA09g36960D, BnaA05g18580D, BnaCnng03610D, BnaA08g22590D, BnaCnng23940D, BnaA09g18910D, BnaAnng36410D, BnaA07g28960D, BnaC04g04800D, BnaC07g24330D, BnaA07g01500D, BnaA09g02280D, BnaA05g17160D, BnaC03g56640D, BnaAnng02760D, BNACNNG22220D, BnaC04g45880D, BnaA08g22630D, BnaA02g31010D, BnaA07g06450D, BnaCnng40030D, BnaA02g37160D, BnaCnng18330D, BnaA09g27800D, BnaA01g04840D,
BnaAnng35630D, BnaC07g31690D, BnaC01g26270D, BnaA03g26840D, BnaUnng04450D, BnaA09g35210D, BnaA08g17250D, BnaC02g45720D, BnaC03g04680D, BnaC09g46520D, BnaA10g10770D, BnaC07g09900D, BnaC07g38900D, BnaC05g25420D, BnaC06g29480D, BnaC03g10010D, BnaA07g34160D, BnaA02g33920D, BnaCnng31270D, BNAC05G08260D, BnaCnng74670D, BnaC08g03900D, BnaC06g42380D, BnaA10g01430D, BnaA05g28830D,
BnaC06g39340D, BnaC03g39040D, BnaC04g55460D, BnaC04g00470D, BnaC07g43680D, BnaA09g01040D, BnaC03g51250D, BnaC07g22060D, BnaC01g14740D, BnaCnng08970D, BnaA05g25340D, BnaC08g31570D, BnaA09g19520D, BnaC03g57080D, BnaA09g04560D, BnaC09g39670D, BnaA06g06210D, BnaA03g40630D, BnaC03g39030D, BnaA07g25160D, BnaCnng20980D, BnaA01g30290D, BnaC08g49260D, BnaA06g30610D, BnaA05g08180D,
BnaA06g05290D, BnaA03g34290D, BnaCnng24900D, BNACNNG01430D, BnaA05g04860D, BnaC07g29850D, BnaA06g08640D, BnaC05g38360D, BnaC07g34720D, BnaA06g03600D, BnaA10g02780D, BnaC01g21340D, BnaC03g30140D, BNAA07G36090D, BnaC03g36270D, BnaC08g30520D, BnaAnng15360D, BnaA04g22120D, BnaC08g17600D, BnaA07g18690D, BnaC01g17680D, BnaC06g31170D, BnaA05g21020D, BnaC01g06300D, BnaA03g32710D,
BnaA09g52250D, BnaA06g27560D, BnaC04g33750D, BnaA02g02820D, BnaA09g31700D, BnaC03g17310D, BnaC02g40370D, BnaA05g36370D, BnaA04g22970D, BnaC07g45040D, BnaA06g05070D, BnaCnng00660D, BnaA07g19980D, BnaAnng27620D, BnaCnng03980D, BnaA10g23570D, BnaA05g15690D, BnaA09g42980D, BnaA08g18280D, BnaC05g09710D, BnaA10g20370D, BnaA04g23370D, BnaA09g36410D, BnaC06g41080D, BnaA08g13300D,
BnaA10g02460D, BnaA05g05370D, BnaAnng29430D, BnaC09g49810D, BnaC09g38350D, BnaA07g08320D, BnaUnng00940D, BnaC06g19700D, BnaA01g34380D, BnaA02g24970D, BnaC09g41320D, BnaC04g25670D, BnaA05g13690D, BnaC09g10940D, BnaC05g13850D, BnaA03g08800D, BnaC09g33560D, BnaA08g17980D, BnaA09g48710D, BnaC09g45340D, BnaA07g01510D, BnaA01g13210D, BnaC05g21920D, BnaC04g27040D, BnaC04g02730D,
BnaA02g34370D, BnaC03g03630D, BnaC07g32310D, BnaA09g44800D, BnaA07g11840D, BnaC06g07550D, BnaC03g01990D, BnaCnng34610D, BnaUnng04280D, BnaA07g04610D, BnaC09g00300D, BnaC05g31260D, BNAA04G00480D, BnaC01g17150D, BnaC05g18520D, BnaAnng31310D, BnaC04g40610D, BnaC03g31790D, BnaC08g17990D, BnaA08g18000D, BnaA09g54920D, BnaC09g25550D, BnaA09g51790D, BnaC04g00430D, BnaA07g00380D,
BnaC01g12300D, BnaA05g34970D, BnaA02g05130D, BnaAnng12440D, BnaA03g60250D, BnaA09g50010D, BnaC01g15600D, BnaAnng21460D, BnaC03g04330D, BnaCnng77060D, BnaA06g12630D, BnaA06g33880D, BnaC06g29780D, BnaA06g21260D, BnaC03g01650D, BnaA09g51150D, BnaC03g42820D, BnaA09g50520D, BnaC05g01490D, BnaA10g22560D, BnaC04g56520D, BnaC04g55770D, BnaA03g43680D, BnaC07g43050D, BnaAnng34200D,
BnaC02g23260D, BnaCnng00140D, BNAA06G06610D, BnaC03g65880D, BnaC02g29040D, BnaA04g02300D, BnaA03g00790D, BnaA06g07060D, BnaC05g14180D, BnaCnng02440D, BnaC08g40110D, BnaC06g35280D, BnaC05g03210D, BnaA05g16610D, BnaC05g08750D, BnaC08g01940D, BnaC02g15840D, BnaC07g45190D, BnaCnng49640D, BnaC05g26670D, BnaC01g12700D, BnaC02g43290D, BnaCnng45320D, BNAC09G51790D, BnaA03g33800D,
BnaC05g15810D, BnaA10g15980D, BnaA05g06570D, BnaC09g05180D, BnaCnng05930D, BnaA06g34240D, BnaA03g02350D, BnaA06g09610D, BnaA03g51220D, BnaCnng49160D, BnaA01g33310D, BnaA10g21240D, BnaA05g26700D, BnaC09g41030D, BnaCnng46900D, BnaA08g26810D, BnaCnng40350D, BnaA02g34350D, BnaCnng70760D, BnaCnng60460D, BnaA08g15770D, BnaA07g20190D, BnaA07g08700D, BnaA03g44650D, BnaCnng51380D,
BnaA03g01260D, BnaA07g35240D, BnaC05g22380D, BnaA06g24990D, BnaC03g56280D, BnaA03g17740D, BnaC07g02340D, BnaC02g09460D, BnaA06g03150D, BnaC03g19180D, BnaA09g00180D, BnaC03g38350D, BnaC07g49190D, BnaAnng05840D, BNAA06G24050D, BnaC06g14230D, BnaC05g42360D, BnaA08g27720D, BnaC04g09260D, BnaC03g34580D, BnaC06g14370D, BnaC01g37750D, BnaA06g34440D, BnaA10g25180D, BnaC05g16890D,
BnaC05g39630D, BnaA08g00920D, BnaA09g06140D, BnaCnng01900D, BnaCnng61260D, BnaC03g10020D, BnaC08g28560D, BnaA06g33660D, BnaA04g22800D, BnaC01g36000D, BnaC08g27460D, BnaC09g52040D, BnaA09g56290D, BnaA05g10960D, BnaA07g18870D, BnaAnng04660D, BnaC03g66000D, BnaA08g29350D, BnaAnng41450D, BnaA01g25060D, BnaC08g29040D, BnaA04g24390D, BnaA01g23480D, BnaA03g14650D, BnaC06g08030D,
BnaC06g07770D, BnaA07g16150D, BnaA03g17220D, BnaC03g28490D, BnaC03g10810D, BnaC02g15020D, BnaA06g16520D, BnaA10g01940D, BnaA10g03350D, BnaC08g21360D, BnaC06g29790D, BnaC02g15920D, BnaAnng30800D, BnaA06g16680D, BnaA06g22480D, BnaC07g32370D, BnaC09g09880D, BnaA01g03380D, BnaC01g18350D, BnaA03g36040D, BnaC03g33790D, BnaA10g03340D, BnaC01g25550D, BnaA06g22470D, BnaA04g21590D,
BnaA01g16640D, BnaC07g00010D, BnaC03g71970D, BnaC06g20920D, BnaC05g46420D, BnaC06g15480D, BnaC07g30550D, BnaC04g09670D, BnaA02g01860D, BnaC02g46190D, BnaA03g53000D, BnaA04g12100D, BnaA07g07990D, BnaC09g53440D, BnaA07g16900D, BnaA03g23160D, BnaA05g05400D, BnaA03g02340D, BnaC03g37560D, BnaA08g28090D, BnaA01g33520D, BnaC06g19410D, BnaC02g42730D, BnaA09g50930D, BnaC03g51360D,
BnaC01g00610D, BnaC03g52750D, BnaC08g19210D, BnaC02g09420D, BnaA02g28850D, BnaC05g02470D, BNACNNG33190D, BnaCnng32690D, BnaA07g11190D, BnaC04g17710D, BnaA02g30310D, BnaA01g09880D, BnaC07g19830D, BnaC09g33690D, BnaCnng03970D, BnaC02g11900D, BnaC02g18500D, BnaAnng28140D, BnaC05g33800D, BnaCnng60350D, BnaA06g01690D, BnaC01g01840D, BnaC06g18410D, BnaA03g01320D, BnaA04g28870D,
BnaA10g21160D, BnaC03g24060D, BnaA01g02460D, BnaA06g35650D, BNAC06G06900D, BnaC04g11540D, BnaC05g35810D, BnaC04g41560D, BnaA08g21620D, BnaCnng41510D, BnaC09g44830D, BnaC06g32700D, BnaA10g21180D, BnaC01g40800D, BnaC02g04620D, BnaC05g37640D

Regulon: BnaC02g08170D targets
